Thiamine biosynthesis in Nocardioides JS614

Genome GCF_000015265.1 (Actinomycetota); 7 of 11 orthologous groups present.

- ThiC, 4-amino-2-methyl-5-hydroxymethylpyrimidine (HMP) synthase ThiC (COG0422; EC 4.1.99.17): NOCA_RS18700 (WP_011756834.1, 561 aa)
- ThiD, Hydroxymethylpyrimidine/phosphomethylpyrimidine kinase (COG0351; EC 2.7.1.49;EC 2.7.4.7): NOCA_RS18705 (WP_011756835.1, 270 aa)
- ThiS, Sulfur carrier protein ThiS (COG2104): NOCA_RS18720 (WP_011756838.1, 62 aa)
- ThiE, Thiamine monophosphate synthase (COG0352; EC 2.5.1.3): NOCA_RS18710 (WP_011756836.1, 197 aa), NOCA_RS18730 (WP_041547899.1, 212 aa)
- ThiG, Thiazole synthase ThiGH, ThiG subunit (COG2022; EC 2.8.1.10): NOCA_RS18715 (WP_011756837.1, 252 aa)
- ThiH, 2-iminoacetate synthase ThiH (COG1060; EC 4.1.99.19): NOCA_RS05545 (WP_011754288.1, 842 aa), NOCA_RS05785 (WP_011754335.1, 852 aa), NOCA_RS19805 (WP_011757050.1, 841 aa)
- ThiL, Thiamine monophosphate kinase (COG0611; EC 2.7.4.16): NOCA_RS18125 (WP_011756724.1, 316 aa)
Not found in this genome: ThiI (COG0301), ThiM (COG2145), ThiN (COG1564), ThiR (COG1992)
